Coenzyme metabolism > iron-sulfur cluster assembly machinery > mitochondrial ISC system > transfer phase > scaffold protein (NFU4/5)
Chara braunii, MapMan bin assignment (PLAZA 5.0)

Identifier: 7.11.2.2.2
Parent bin: Coenzyme metabolism > iron-sulfur cluster assembly machinery > mitochondrial ISC system > transfer phase

Genes assigned to this bin (1):
- CBR_g48305
